D-ribose degradation in Xylella fastidiosa 9a5c

Class: Carbohydrate metabolism. Proteins placed by automatic annotation (unreviewed entries).

Sub-pathway: D-ribose 5-phosphate from beta-D-ribopyranose
Step 2 of 2: ribokinase (EC 2.7.1.15). Genes: rbsK (XF_0366, Q9PGD6)
  D-ribose + ATP = D-ribose 5-phosphate + ADP + H(+) [RHEA:13697]
